PAEP
Organism: Homo sapiens
Evidence: text mining, prediction, high-throughput screens or automatic expansion of pathway diagrams; not curated as such by hand
Identifier: P09466
Protein name: Glycodelin

Text-mined or predicted regulation:
- AHR (Aryl hydrocarbon receptor) induces transcription of PAEP [GEREDB; PMID 15886252]
- KLF11 (Krueppel-like factor 11) induces transcription of PAEP [ExTRI; PMID 24060634]
- MITF (Microphthalmia-associated transcription factor) induces transcription of PAEP [ExTRI; PMID 21960753]
- Transcription factors without a cited paper, each regulates transcription of PAEP: EGR1, HNF4A, TFAP2C [PAZAR, DoRothEA confidence D]; FOS [JASPAR, PAZAR, DoRothEA confidence C]